Thiamine diphosphate biosynthesis in Labedella populi

Class: Cofactor biosynthesis. Proteins placed by automatic annotation (unreviewed entries).

Sub-pathway: thiamine diphosphate from thiamine phosphate
Step 1 of 1: thiamine-phosphate kinase (EC 2.7.4.16). Genes: thiL (ELQ92_08790, A0A3S3ZNQ8)
  thiamine phosphate + ATP = thiamine diphosphate + ADP [RHEA:15913]
